L-cysteine biosynthesis in Streptococcus oralis subsp. oralis

Class: Amino-acid biosynthesis. Proteins placed by automatic annotation (unreviewed entries).

Sub-pathway: L-cysteine from L-serine
Step 1 of 2: serine O-acetyltransferase (EC 2.3.1.30). Genes: B7712_05400 (A0A1X1IG96)
  L-serine + acetyl-CoA = O-acetyl-L-serine + CoA [RHEA:24560]
Step 2 of 2: cysteine synthase (EC 2.5.1.47). Genes: B7712_10055 (A0A1X1I940)
  O-acetyl-L-serine + hydrogen sulfide = L-cysteine + acetate [RHEA:14829]
